A KEGG organism pathway
Organism: Methylocaldum szegediense (Prokaryotes > Bacteria > other Gammaproteobacteria > Methylocaldum)
The steps and any description are KEGG's general ones. This genome's genes are matched to them by orthology.

Reaction sequence 1
Step 1: D-Fructose 6-phosphate => D-Glucosamine 6-phosphate. L-Glutamine + D-Fructose 6-phosphate <=> L-Glutamate + D-Glucosamine 6-phosphate (R00768, EC 2.6.1.16). Catalysed by glutamine---fructose-6-phosphate transaminase (isomerizing): glmS (MSZNOR_3023).
Step 2: D-Glucosamine 6-phosphate <=> alpha-D-Glucosamine 1-phosphate. alpha-D-Glucosamine 1-phosphate <=> D-Glucosamine 6-phosphate (R02060, EC 5.4.2.10). Catalysed by phosphoglucosamine mutase: glmM (MSZNOR_0219).
Step 3: alpha-D-Glucosamine 1-phosphate => N-Acetyl-alpha-D-glucosamine 1-phosphate. Acetyl-CoA + alpha-D-Glucosamine 1-phosphate <=> CoA + N-Acetyl-alpha-D-glucosamine 1-phosphate (R05332, EC 2.3.1.157). Catalysed by bifunctional UDP-N-acetylglucosamine pyrophosphorylase / glucosamine-1-phosphate N-acetyltransferase: glmU (MSZNOR_3024).
Step 4: N-Acetyl-alpha-D-glucosamine 1-phosphate => UDP-N-acetyl-alpha-D-glucosamine. UTP + N-Acetyl-alpha-D-glucosamine 1-phosphate <=> Diphosphate + UDP-N-acetyl-alpha-D-glucosamine (R00416, EC 2.7.7.23). Catalysed by bifunctional UDP-N-acetylglucosamine pyrophosphorylase / glucosamine-1-phosphate N-acetyltransferase: glmU.
Step 5: UDP-N-acetyl-alpha-D-glucosamine => UDP-N-acetyl-3-(1-carboxyvinyl)-D-glucosamine. Phosphoenolpyruvate + UDP-N-acetyl-alpha-D-glucosamine <=> UDP-N-acetyl-3-(1-carboxyvinyl)-D-glucosamine + Orthophosphate (R00660, EC 2.5.1.7). Catalysed by UDP-N-acetylglucosamine 1-carboxyvinyltransferase: murA (MSZNOR_2034).
Step 6: UDP-N-acetyl-3-(1-carboxyvinyl)-D-glucosamine => UDP-N-acetylmuramate. UDP-N-acetylmuramate + NAD+ <=> UDP-N-acetyl-3-(1-carboxyvinyl)-D-glucosamine + NADH + H+ (R03191, EC 1.3.1.98). Catalysed by UDP-N-acetylmuramate dehydrogenase: murB (MSZNOR_4243). Alternatively: UDP-N-acetylmuramate + NADP+ <=> UDP-N-acetyl-3-(1-carboxyvinyl)-D-glucosamine + NADPH + H+ (R03192, EC 1.3.1.98). Catalysed by UDP-N-acetylmuramate dehydrogenase: murB.

Reaction sequence 2
Step 1: alpha-D-Glucose => alpha-D-Glucose 6-phosphate. ATP + alpha-D-Glucose <=> ADP + alpha-D-Glucose 6-phosphate (R01786, EC 2.7.1.2). Catalysed by glucokinase: glk (MSZNOR_3612).
Step 2: alpha-D-Glucose 6-phosphate <=> D-Glucose 1-phosphate. D-Glucose 1-phosphate <=> alpha-D-Glucose 6-phosphate (R00959, EC 5.4.2.2). Catalysed by phosphoglucomutase: pgm (MSZNOR_3405).
Step 3: D-Glucose 1-phosphate <=> UDP-glucose. UTP + D-Glucose 1-phosphate <=> Diphosphate + UDP-glucose (R00289, EC 2.7.7.9). Catalysed by UTP--glucose-1-phosphate uridylyltransferase: galU (MSZNOR_3546).

Reaction sequence 3
Step 1: D-Fructose 6-phosphate <=> D-Mannose 6-phosphate. D-Mannose 6-phosphate <=> D-Fructose 6-phosphate (R00772, EC 5.3.1.8). Catalysed by mannose-1-phosphate guanylyltransferase / mannose-6-phosphate isomerase: cpsB (MSZNOR_0728).
Step 2: D-Mannose 6-phosphate <=> D-Mannose 1-phosphate (R01818, EC 5.4.2.8). Catalysed by phosphomannomutase: MSZNOR_4441; mannose-1-phosphate guanylyltransferase / phosphomannomutase: MSZNOR_0281.
Step 3: D-Mannose 1-phosphate <=> GDP-mannose. GTP + D-Mannose 1-phosphate <=> Diphosphate + GDP-mannose (R00885, EC 2.7.7.13). Catalysed by mannose-1-phosphate guanylyltransferase / mannose-6-phosphate isomerase: cpsB; mannose-1-phosphate guanylyltransferase / phosphomannomutase: MSZNOR_0281.

Reaction sequence 4
Step 1: UDP-glucose => UDP-glucuronate. UDP-glucose + H2O + 2 NAD+ <=> UDP-glucuronate + 2 NADH + 2 H+ (R00286, EC 1.1.1.22). Catalysed by UDPglucose 6-dehydrogenase: udg (MSZNOR_0590).
Step 2: UDP-glucuronate <=> UDP-D-galacturonate (R01385, EC 5.1.3.6). Catalysed by UDP-glucuronate 4-epimerase: capI (MSZNOR_4092).

Reaction sequence 5 (genes listed for only part of it)
Step 1: 1,6-Anhydro-N-acetyl-beta-muramate => N-Acetylmuramic acid 6-phosphate. Reaction R12755. No gene is listed for this step.
Step 2: N-Acetylmuramic acid 6-phosphate => N-Acetylmuramate. N-Acetylmuramic acid 6-phosphate + H2O <=> N-Acetylmuramate + Orthophosphate (R11785, EC 3.1.3.105). Catalysed by N-acetyl-D-muramate 6-phosphate phosphatase: gph (MSZNOR_4921).
Step 3: N-Acetylmuramate => N-Acetylmuramic acid alpha-1-phosphate. N-Acetylmuramate + ATP <=> N-Acetylmuramic acid alpha-1-phosphate + ADP (R11024, EC 2.7.1.221). Catalysed by N-acetylmuramate 1-kinase: amgK (MSZNOR_3411).
Step 4: N-Acetylmuramic acid alpha-1-phosphate => UDP-N-acetylmuramate. N-Acetylmuramic acid alpha-1-phosphate + UTP <=> UDP-N-acetylmuramate + Diphosphate (R11025, EC 2.7.7.99). Catalysed by N-acetyl-alpha-D-muramate 1-phosphate uridylyltransferase: murU (MSZNOR_3412).

Further reactions
UDP-glucuronate => UDP-D-xylose. UDP-glucuronate <=> UDP-D-xylose + CO2 (R01384, EC 4.1.1.35). Catalysed by UDP-glucuronate decarboxylase: MSZNOR_3932.
UDP-glucose <=> UDP-alpha-D-galactose (R00291, EC 5.1.3.2). Catalysed by UDP-glucose 4-epimerase: exoB (MSZNOR_4090).
UDP-N-acetyl-alpha-D-glucosamine <=> UDP-N-acetyl-D-mannosamine (R00420, EC 5.1.3.14). Catalysed by UDP-N-acetylglucosamine 2-epimerase (non-hydrolysing): wecB (MSZNOR_1368).
N-Acetyl-D-glucosamine => N-Acetyl-alpha-D-glucosamine 1-phosphate. N-Acetyl-D-glucosamine + ATP <=> N-Acetyl-alpha-D-glucosamine 1-phosphate + ADP (R08968, EC 2.7.1.162, 2.7.1.-). Catalysed by N-acetylmuramate 1-kinase: amgK.
Chitobiose => N-Acetyl-D-glucosamine. Chitobiose + H2O <=> 2 N-Acetyl-D-glucosamine (R00022, EC 3.2.1.52). Catalysed by beta-N-acetylhexosaminidase: nagZ (MSZNOR_0004).
alpha-D-Glucose 6-phosphate <=> beta-D-Fructose 6-phosphate (R02740, EC 5.3.1.9). Catalysed by glucose-6-phosphate isomerase: pgi (MSZNOR_3417).
alpha-D-Glucose 6-phosphate <=> D-Fructose 6-phosphate (R13199, EC 5.3.1.9). Catalysed by glucose-6-phosphate isomerase: pgi.
D-Glucose 1-phosphate <=> ADP-glucose. ATP + D-Glucose 1-phosphate <=> Diphosphate + ADP-glucose (R00948, EC 2.7.7.27). Catalysed by glucose-1-phosphate adenylyltransferase: glgC (MSZNOR_0194), MSZNOR_4447.
D-Glucose 1-phosphate => dTDP-glucose. dTTP + D-Glucose 1-phosphate <=> Diphosphate + dTDP-glucose (R02328, EC 2.7.7.24). Catalysed by glucose-1-phosphate thymidylyltransferase: rfbA (MSZNOR_3874).
D-Fructose => D-Fructose 6-phosphate. ATP + D-Fructose <=> ADP + D-Fructose 6-phosphate (R00760, EC 2.7.1.4). Catalysed by fructokinase: MSZNOR_0275.

Compounds on the reference map, across all species
UDP-glucose; D-Glucose; UDP-N-acetyl-alpha-D-glucosamine; UDP-alpha-D-galactose; D-Fructose 6-phosphate; D-Fructose; GDP-mannose; D-Glucose 1-phosphate; N-Acetyl-D-glucosamine; D-Mannose; UDP-glucuronate; D-Xylose; UDP-D-xylose; D-Glucuronate; UDP-N-acetyl-D-galactosamine; D-Arabinose; L-Arabinose; alpha-D-Glucose; D-Mannose 6-phosphate; GDP-L-fucose; D-Glucosamine; D-Galacturonate; D-Glucosamine 6-phosphate; N-Acetyl-D-glucosamine 6-phosphate; GDP-glucose; alpha-D-Galactose 1-phosphate; Chitin; ADP-glucose; CDP-glucose; UDP-D-galacturonate; D-Mannose 1-phosphate; N-Acetyl-D-mannosamine; alpha-D-Glucose 6-phosphate; Pectin; Chitosan; dTDP-glucose; UDP-L-arabinose; GDP-D-mannuronate; alpha-D-Galactose; L-Fucose; UDP-N-acetylmuramate; N-Acetyl-D-galactosamine; UDP-N-acetyl-D-mannosamine; UDP-apiose; Chitobiose; D-Galactosamine; GDP-L-galactose; 1,4-beta-D-Xylan; Arabinan; N-Acetylmuramate; L-Fucose 1-phosphate; UDP-alpha-D-galactofuranose; alpha-D-Xylose 1-phosphate; beta-L-Arabinose 1-phosphate; 1-Phospho-alpha-D-galacturonate; N-Acetyl-D-mannosamine 6-phosphate; N-Acetyl-alpha-D-glucosamine 1-phosphate; UDP-N-acetyl-3-(1-carboxyvinyl)-D-glucosamine; D-Glucuronate 1-phosphate; D-Glucosaminide; alpha-D-Glucosamine 1-phosphate; N-Acetyl-D-galactosamine 6-phosphate; D-Galactosamine 6-phosphate; UDP-6-sulfoquinovose; GDP-L-gulose; alpha-D-Arabinopyranose 1-phosphate; N-Acetylmuramic acid 6-phosphate; GDP-D-arabinopyranose; N-Acetyl-alpha-D-galactosamine 1-phosphate; UDP-L-arabinofuranose; 1,6-Anhydro-N-acetyl-beta-muramate; N-Acetylmuramic acid alpha-1-phosphate; alpha-D-Galactosamine 1-phosphate

Name of this pathway: Amino sugar and nucleotide sugar metabolism - Methylocaldum szegediense
KEGG pathway msze00520
Class: Metabolism > Glycan biosynthesis and metabolism

Modules complete in this genome
UDP-Glc biosynthesis, Glc => UDP-Glc (M00549)
UDP-GlcNAc biosynthesis, prokaryotes, Fru-6P => UDP-GlcNAc (M00909)
UDP-MurNAc biosynthesis, Fru-6P => UDP-MurNAc (M00995)
UDP-GlcA/GalA biosynthesis, UDP-Glc => UDP-GlcA => UDP-GalA (M00999)
GDP-Man biosynthesis, Fru-6P => GDP-Man (M01000)

Related pathways
Glycolysis / Gluconeogenesis; Pentose and glucuronate interconversions; Fructose and mannose metabolism; Galactose metabolism; Ascorbate and aldarate metabolism; Starch and sucrose metabolism; Streptomycin biosynthesis; Polyketide sugar unit biosynthesis; Acarbose and validamycin biosynthesis; Lipopolysaccharide biosynthesis; Biosynthesis of various nucleotide sugars; Peptidoglycan biosynthesis
